MapMan bin: Photosynthesis > photophosphorylation > photosystem II > assembly > assembly factor (Psb32)
Species: Fragaria vesca
Database: MapMan bin assignment (PLAZA 5.0)
Identifier: 1.1.1.3.12
Parent bin: Photosynthesis > photophosphorylation > photosystem II > assembly

Genes assigned to this bin (1):
- FvH4_6g05320
